Pathway: RNA degradation - Flavobacterium psychrophilum CSF259-93
KEGG pathway fpc03018
Organism: Flavobacterium psychrophilum CSF259-93 (Prokaryotes > Bacteria > Bacteroidota > Flavobacterium)
Projected from a reference pathway through KEGG orthologs, so not all of it need apply to this organism.
Class: Genetic Information Processing > Folding, sorting and degradation

Genes
* FPSM_02220: Enolase [K01689; EC 4.2.1.11]
* FPSM_00744: Polyribonucleotide nucleotidyltransferase [K00962; EC 2.7.7.8]
* FPSM_01105: ATP-dependent RNA helicase srmB [K11927; EC 5.6.2.7]
* FPSM_02006: ATP-dependent RNA helicase srmB [K11927; EC 5.6.2.7]
* FPSM_02625: Exoribonuclease II [K12573; EC 3.1.13.1]
* FPSM_00983: ATP-dependent RNA helicase [K05592; EC 5.6.2.7]
* FPSM_01662: ATP-dependent RNA helicase dbpA [K05592; EC 5.6.2.7]
* FPSM_02143: ATP-dependent DNA helicase recQ [K03654; EC 5.6.2.4]
* FPSM_00783: ATP-dependent DNA helicase recQ [K03654; EC 5.6.2.4]
* FPSM_01603: Transcription termination factor rho [K03628]
* FPSM_02058: Hydrolase (HAD superfamily) [K18682; EC 3.1.-.-]
* FPSM_01198: 6-phosphofructokinase [K00850; EC 2.7.1.11]
* FPSM_01511: Chaperone protein dnaK [K04043]
* FPSM_00807: 60 kda chaperonin groel [K04077; EC 5.6.1.7]
* FPSM_01369: Polyphosphate kinase [K00937; EC 2.7.4.1]
* FPSM_01165: Poly(A) polymerase [K00970; EC 2.7.7.19]
